Pi4k2b
Organism: Rattus norvegicus (translated from human by orthology)
Evidence: text mining, prediction, high-throughput screens or automatic expansion of pathway diagrams; not curated as such by hand
Identifier: Q5XIL2
Protein name: Phosphatidylinositol 4-kinase type 2-beta

Text-mined or predicted regulation:
1. Transcription factors without a cited paper, each regulates transcription of Pi4k2b: A0A8I5ZMQ8, Egr1, Ets1, Fos, Foxa1, Foxp1, Gata2, Gata3, Mitf, Tfap2c, Zfp263 [PAZAR, DoRothEA confidence D]; E2f4 [HOCOMOCO, JASPAR, PAZAR, DoRothEA confidence C]; Hnf4a [JASPAR, PAZAR, DoRothEA confidence C]